A pathway in Danio rerio.

Interactions (the order is not curated; it follows the arrows of the diagram):
1. akt2l {P at Thr309} inhibits foxo1b {P at Thr24, P at Ser256, P at Ser319}
2. foxo1b {P at Thr24, P at Ser256, P at Ser319} leads to cdkn1bb
3. LO018309.1 (LOC571431) leads to (plcg2 (meak7), plcg1 {P at Tyr771, P at Tyr1253, P at Tyr783})
4. LO018309.1 (LOC571431) leads to (cbl {P at Tyr700}, cblb)
5. LO018309.1 (LOC571431) leads to (stat5a {P at Tyr694}, stat5a {P at Tyr699})
6. LO018309.1 (LOC571431) leads to src {P at Tyr216, P at Tyr419}
7. LO018309.1 (LOC571431) leads to grb2a
8. (plcg2 (meak7), plcg1 {P at Tyr771, P at Tyr1253, P at Tyr783}) leads to IP3
9. (plcg2 (meak7), plcg1 {P at Tyr771, P at Tyr1253, P at Tyr783}) leads to Diacylglycerol
10. IP3 leads to ER
11. ER leads to Ca²⁺
12. Ca²⁺ leads to (camk2a, camk2b2, camk2d1, CAMK2G)
13. Ca²⁺ leads to (prkcaa, prkcbb, prkcg)
14. (camk2a, camk2b2, camk2d1, CAMK2G) leads to Cellular targets (dashed line)
15. (prkcaa, prkcbb, prkcg) leads to Cellular targets (dashed line)
16. Diacylglycerol leads to (prkcaa, prkcbb, prkcg)
17. (cbl {P at Tyr700}, cblb) leads to Receptor ubiquitylation (dashed line)
18. Receptor ubiquitylation leads to Degradation (dashed line)
19. (stat5a {P at Tyr694}, stat5a {P at Tyr699}) leads to DNA [nucleus]
20. src {P at Tyr216, P at Tyr419} leads to ptk2ab {P at Tyr576, P at Tyr407, P at Tyr397, P at Tyr861, P at Tyr925, P at Tyr577}
21. ptk2ab {P at Tyr576, P at Tyr407, P at Tyr397, P at Tyr861, P at Tyr925, P at Tyr577} leads to Adhesion Migration (dashed line)
22. grb2a leads to gab1
23. gab1 leads to (pik3ca, pik3r3b, pik3r2 {P at Tyr605, P at Ser608}, pik3r1, pik3cd {P at Tyr524, P at Ser1039}, pik3cb {P at Ser1070})
24. (pik3ca, pik3r3b, pik3r2 {P at Tyr605, P at Ser608}, pik3r1, pik3cd {P at Tyr524, P at Ser1039}, pik3cb {P at Ser1070}) leads to PIP2
25. PIP2 leads to PIP3
26. PIP3 leads to pdpk1b
27. pdpk1b leads to (LO018430.2 {P at Thr308, P at Ser473}, akt2l {P at Thr309}, akt3a {P at Thr305})
28. (LO018430.2 {P at Thr308, P at Ser473}, akt2l {P at Thr309}, akt3a {P at Thr305}) inhibits mdm2 {P at Ser186, P at Ser166, P at Ser188}
29. (LO018430.2 {P at Thr308, P at Ser473}, akt2l {P at Thr309}, akt3a {P at Thr305}) leads to mtor {P at Ser2448}
30. mdm2 {P at Ser186, P at Ser166, P at Ser188} inhibits tp53
31. mtor {P at Ser2448} leads to (LO018430.2 {P at Thr308, P at Ser473}, akt2l {P at Thr309}, akt3a {P at Thr305})
32. mtor {P at Ser2448} leads to RPS6KB1 {P at Thr412, P at Ser394}
33. mtor {P at Ser2448} inhibits eif4ebp1 {P at Ser65, P at Thr37, P at Thr70, P at Thr46}
34. LO018309.1 (LOC571431) leads to (crk, crkl {P at Tyr132})
35. LO018309.1 (LOC571431) leads to (nck1a, nck2a) (dashed line)
36. LO018309.1 (LOC571431) leads to Shc (SHC2, SHC3, SHC4, shc1 {P at Tyr427, P at Tyr350, P at Tyr349})
37. (crk, crkl {P at Tyr132}) leads to (abl1, abl2)
38. (nck1a, nck2a) leads to (pak4, pak1, pak2b, PAK3, pak7 (pak5), pak6a)
39. (pak4, pak1, pak2b, PAK3, pak7 (pak5), pak6a) leads to (map2k7, map2k4a) (dashed line)
40. (map2k7, map2k4a) leads to (mapk10, mapk8a {P at Tyr185, P at Thr183}, mapk9 {P at Ser407, P at Thr404, P at Thr183, P at Tyr185})
41. (mapk10, mapk8a {P at Tyr185, P at Thr183}, mapk9 {P at Ser407, P at Thr404, P at Thr183, P at Tyr185}) leads to (jun {P at Ser63, P at Ser73}, elk1)
42. (jun {P at Ser63, P at Ser73}, elk1) leads to DNA [nucleus]
43. Shc (SHC2, SHC3, SHC4, shc1 {P at Tyr427, P at Tyr350, P at Tyr349}) leads to grb2a
44. grb2a leads to (sos1, sos2)
45. (sos1, sos2) leads to (hrasb, kras, nras)
46. (hrasb, kras, nras) leads to (araf, braf, raf1a {P at Thr491})
47. (araf, braf, raf1a {P at Thr491}) leads to (map2k1 {P at Ser222, P at Ser218}, map2k2a {P at Ser222, P at Ser226})
48. (map2k1 {P at Ser222, P at Ser218}, map2k2a {P at Ser222, P at Ser226}) leads to (mapk1 {P at Thr185, P at Tyr187}, mapk3 {P at Thr202, P at Tyr204})
49. (mapk1 {P at Thr185, P at Tyr187}, mapk3 {P at Thr202, P at Tyr204}) leads to (elk1 {P at Ser383, P at Ser389}, mycb {P at Thr58, P at Ser62})
50. (mapk1 {P at Thr185, P at Tyr187}, mapk3 {P at Thr202, P at Tyr204}) inhibits bcl2l11 {P at Ser87, P at Ser69}
51. (mapk1 {P at Thr185, P at Tyr187}, mapk3 {P at Thr202, P at Tyr204}) inhibits BAD {P at Ser99}
52. (elk1 {P at Ser383, P at Ser389}, mycb {P at Thr58, P at Ser62}) leads to DNA [nucleus]
53. (AREG, tgfa, egf) binds 2xLO018309.1 (LOC571431) complex
54. (AREG, tgfa, egf) binds erbb2:LO018309.1 (LOC571431) complex
55. LO018309.1 (LOC571431) leads to (pik3ca, pik3r3b, pik3r2 {P at Tyr605, P at Ser608}, pik3r1, pik3cd {P at Tyr524, P at Ser1039}, pik3cb {P at Ser1070})
56. Activation by ErbB2 overexpression (cancers) leads to 2xerbb2 complex (dashed line)
57. dre-mir-21-1 inhibits erbb2 (PMID 19419954)
58. dre-mir-21-1 inhibits 2xerbb2 complex (PMID 19419954)
59. erbb2 leads to Shc (SHC2, SHC3, SHC4, shc1 {P at Tyr427, P at Tyr350, P at Tyr349})
60. erbb2 leads to grb2a
61. (btc, EREG, hbegfb) binds 2xLO018309.1 (LOC571431) complex
62. (btc, EREG, hbegfb) binds erbb2:LO018309.1 (LOC571431) complex
63. (btc, EREG, hbegfb) binds 2xerbb4b complex
64. (btc, EREG, hbegfb) binds erbb4b:erbb2 complex
65. (nrg1, nrg2b) binds 2xerbb3a complex
66. (nrg1, nrg2b) binds erbb3a:erbb2 complex
67. (nrg1, nrg2b) binds 2xerbb4b complex
68. (nrg1, nrg2b) binds erbb4b:erbb2 complex
69. 2xerbb3a complex leads to No signaling (dashed line)
70. erbb3a leads to (pik3ca, pik3r3b, pik3r2 {P at Tyr605, P at Ser608}, pik3r1, pik3cd {P at Tyr524, P at Ser1039}, pik3cb {P at Ser1070})
71. erbb4b leads to Shc (SHC2, SHC3, SHC4, shc1 {P at Tyr427, P at Tyr350, P at Tyr349})
72. erbb4b leads to grb2a
73. erbb4b leads to (pik3ca, pik3r3b, pik3r2 {P at Tyr605, P at Ser608}, pik3r1, pik3cd {P at Tyr524, P at Ser1039}, pik3cb {P at Ser1070})
74. (NRG4, nrg3b) binds 2xerbb4b complex
75. (NRG4, nrg3b) binds erbb4b:erbb2 complex
76. LO018430.2 {P at Thr308, P at Ser473} inhibits bcl2l11 {P at Ser87, P at Ser69}
77. LO018430.2 {P at Thr308, P at Ser473} inhibits BAD {P at Ser99}
78. LO018430.2 {P at Thr308, P at Ser473} inhibits gsk3ba {P at Ser9}
79. LO018430.2 {P at Thr308, P at Ser473} inhibits cdkn1a {P at Ser146, P at Thr145}
80. gsk3ba {P at Ser9} inhibits (mycb {P at Thr58}, ccnd1 {P at Thr286})
81. dre-mir-21-1 inhibits mycb {P at Thr58} (PMID 19419954)
82. erbb4b leads to stat5a
83. stat5a leads to DNA [nucleus]

Genes and proteins (83): pik3ca, mapk10, LO018430.2, akt2l, shc2, meak7, gsk3ba, nrg4, mdm2, pik3r3b, erbb4b, akt3a, plcg1, btc, mapk8a, tp53, erbb3a, nrg1, LOC571431, erbb2, mycb, areg, gab1, elk1, tgfa, sos1, src, bcl2l11, grb2a, nrg3b, dre-mir-21-1, cdkn1a, jun, hbegfb, egf, eif4ebp1, crk, prkcaa, cdkn1bb, camk2a, pdpk1b, mtor, hrasb, stat5a, kras, cbl, ccnd1, pak4, nck1a, map2k7, ptk2ab, abl1, nrg2b, foxo1b, camk2b2, camk2d1, prkcbb, prkcg, cblb, crkl, abl2, nck2a, pak1, pak2b, pak5, pak6, map2k4a, mapk9, shc3, shc1, sos2, nras, pik3r2, pik3r1, pik3cd, pik3cb, araf, braf, raf1a, map2k1, mapk1, mapk3, map2k2a

Metabolites: IP3 (CHEBI:16595), PIP3 (HMDB0004249), Ca²⁺ (CHEBI:29108), Diacylglycerol (CHEBI:18035), PIP2 (CHEBI:18348)

This is the pathway: ErbB signaling
Danio rerio pathway, WikiPathways WP673
This pathway was inferred from Homo sapiens pathway WP673.gpml (WP673_r140481) with a 90.0% conversion rate.
Classified as: oxidative phosphorylation pathway; multiple sclerosis; epidermal growth factor/neuregulin signaling pathway; Alzheimer's disease; cancer

The ErbB protein family or epidermal growth factor receptor (EGFR) family is a family of four structurally related receptor tyrosine kinases. Insufficient ErbB signaling in humans is associated with the development of neurodegenerative diseases, such as multiple sclerosis and Alzheimer's Disease. In mice loss of signaling by any member of the ErbB family results in embryonic lethality with defects in organs including the lungs, skin, heart and brain. Excessive ErbB signaling is associated with the development of a wide variety of types of solid tumor. ErbB-1 and ErbB-2 are found in many human cancers and their excessive signaling may be critical factors in the development and malignancy of these tumors.

The ErbB protein family consists of 4 members

* ErbB-1, also named epidermal growth factor receptor (EGFR)

* ErbB-2, also named HER2 in humans and neu in rodents

* ErbB-3, also named HER3 and

* ErbB-4, also named HER4

The four members of the ErbB protein family are capable of forming homodimers, heterodimers, and possibly higher order oligomers upon activation by a subset of potential growth factor ligands. Phosphorylation sites were added based on information from PhosphoSitePlus (R), www.phosphosite.org.

Proteins on this pathway have targeted assays available via the CPTAC Assay Portal.

Linked pathways: Cell Cycle; Calcium Signaling Pathway; MAPK Signaling Pathway; Apoptosis; mTor Signaling Pathway
Diagram labels: CaMK2; Pancreatic Cancer; PLC-gamma; Non-small cell lung cancer; PKC; Proliferation; Survival; (HER2/ Neu); Angiogenesis; JNK; Nck; JNKK; Adhesion; Ras; Raf; ERK; MEK; Sos; Migration / Invasion; Differentiation; Cell survival; PI3K; Colon cancer; PKB/Akt; Metabolism; Glioma; Cell cycle progression; Endometrial cancer; Protein synthesis
Literature for components:
- kras: PMID 20573930
References:
- Muthuswamy SK et al. (1999) Controlled dimerization of ErbB receptors provides evidence for differential signaling by homo- and heterodimers. Mol Cell Biol. PMID 10490623
- Clark DE et al. (2005) ERBB4/HER4 potentiates STAT5A transcriptional activity by regulating novel STAT5A serine phosphorylation events. J Biol Chem. PMID 15863494
- Marmor MD et al. (2004) Signal transduction and oncogenesis by ErbB/HER receptors. Int J Radiat Oncol Biol Phys. PMID 14967450
- Liang J et al. (2003) Multiple roles of the PI3K/PKB (Akt) pathway in cell cycle progression. Cell Cycle. PMID 12851486
- Hynes NE et al. (2005) ERBB receptors and cancer: the complexity of targeted inhibitors. Nat Rev Cancer. PMID 15864276
- Citri A et al. (2006) EGF-ERBB signalling: towards the systems level. Nat Rev Mol Cell Biol. PMID 16829981
- Huang TH et al. (2009) Up-regulation of miR-21 by HER2/neu signaling promotes cell invasion. J Biol Chem. PMID 19419954
- Hashimoto Y et al. (1998) Phosphorylation of CrkII adaptor protein at tyrosine 221 by epidermal growth factor receptor. J Biol Chem. PMID 9642287
- Hornbeck PV et al. (2015) PhosphoSitePlus, 2014: mutations, PTMs and recalibrations. Nucleic Acids Res. PMID 25514926
- Oda K et al. (2005) A comprehensive pathway map of epidermal growth factor receptor signaling. Mol Syst Biol. PMID 16729045
- Olayioye MA et al. (2000) The ErbB signaling network: receptor heterodimerization in development and cancer. EMBO J. PMID 10880430
- Yarden Y et al. (2001) Untangling the ErbB signalling network. Nat Rev Mol Cell Biol. PMID 11252954
- Scaltriti M et al. (2006) The epidermal growth factor receptor pathway: a model for targeted therapy. Clin Cancer Res. PMID 17000658
- McCarty JH (1998) The Nck SH2/SH3 adaptor protein: a regulator of multiple intracellular signal transduction events. Bioessays. PMID 9872057
- Ryan DP et al. (2010) Case records of the Massachusetts General Hospital. Case 19-2010. A 35-year-old man with adenocarcinoma of the cecum. N Engl J Med. PMID 20573930
- Schulze WX et al. (2005) Phosphotyrosine interactome of the ErbB-receptor kinase family. Mol Syst Biol. PMID 16729043
- Normanno N et al. (2006) Epidermal growth factor receptor (EGFR) signaling in cancer. Gene. PMID 16377102
- Holbro T et al. (2004) ErbB receptors: directing key signaling networks throughout life. Annu Rev Pharmacol Toxicol. PMID 14744244